A KEGG organism pathway
Organism: Haloferax mediterranei (Prokaryotes > Archaea > Methanobacteriota > Haloferax)
Genes are placed on KEGG's reference pathway by orthology. The organism may not use every step.

[Reactions]
L-Selenocysteine => L-Alanine + Hydrogen selenide. L-Selenocysteine + Reduced acceptor <=> Hydrogen selenide + L-Alanine + Acceptor (R03599, EC 4.4.1.16). Catalysed by cysteine desulfurase / selenocysteine lyase: nifS (HFX_0120).
Se-Methyl-L-selenocysteine => Methaneselenol. Se-Methyl-L-selenocysteine + H2O <=> Pyruvate + Ammonia + Methaneselenol (R09366, EC 4.4.1.1). Catalysed by cystathionine gamma-lyase: metC (HFX_2761), metB2 (HFX_2939).
Selenohomocysteine => L-Selenomethionine. Selenohomocysteine + 5-Methyltetrahydropteroyltri-L-glutamate <=> L-Selenomethionine + Tetrahydropteroyltri-L-glutamate (R09365, EC 2.1.1.14). Catalysed by 5-methyltetrahydropteroyltriglutamate--homocysteine methyltransferase: metE (HFX_2753), metE (HFX_2754).
L-Selenomethionine => Methaneselenol. L-Selenomethionine + H2O <=> Methaneselenol + Ammonia + 2-Oxobutanoate (R04770, EC 4.4.1.1). Catalysed by cystathionine gamma-lyase: metC, metB2.
L-Selenomethionine => Selenomethionyl-tRNA(Met). ATP + L-Selenomethionine + tRNA(Met) <=> AMP + Diphosphate + Selenomethionyl-tRNA(Met) (R04773, EC 6.1.1.10). Catalysed by methionyl-tRNA synthetase: metG (HFX_0778).
Selenite => Hydrogen selenide. Hydrogen selenide + 3 NADP+ + 3 H2O <=> Selenite + 3 NADPH + 5 H+ (R03596, EC 1.8.1.9). Catalysed by thioredoxin reductase (NADPH): trxB (HFX_1029), trxB (HFX_1131).
Methylselenic acid => Methaneselenol. 2 NADPH + 2 H+ + Methylselenic acid <=> 2 NADP+ + 2 H2O + Methaneselenol (R09372, EC 1.8.1.9). Catalysed by thioredoxin reductase (NADPH): trxB.

The pathway described above: Selenocompound metabolism - Haloferax mediterranei
KEGG pathway hme00450
Class: Metabolism > Metabolism of other amino acids
